Organism: Thermocatellispora tengchongensis. Proteins placed by automatic annotation (unreviewed entries).

Member: aconitate hydratase (EC 4.2.1.3). Genes: HNP84_000718 (A0A840NUU2)
  citrate = D-threo-isocitrate [RHEA:10336]
Member: 3-isopropylmalate dehydratase (EC 4.2.1.33). Genes: leuC (HNP84_002243, A0A840P5M9), leuC (HNP84_007627, A0A840P919)
  (2R,3S)-3-isopropylmalate = (2S)-2-isopropylmalate [RHEA:32287]

Pathway: propanoate degradation (organic acid metabolism) in Thermocatellispora tengchongensis.
